phenylpropanoid biosynthesis

Organism: Zostera marina
Source: ZmarinaCyc enzyme list, placed on PMN pathways by enzyme name (computationally predicted pathway/genome database)

Identifier: PWY-361
Synonyms: monolignol biosynthesis; monolignols biosynthesis; lignin biosynthesis
Pathway class: Lignin Biosynthesis; Secondary Cell Wall
Linked pathways: NADPH -> (S)-malate + NADP+ => pyruvate + CO2 + NADPH; sinapaldehyde -> ferulate and sinapate biosynthesis; coniferaldehyde -> monolignol glucosides biosynthesis -> ferulate and sinapate biosynthesis; 4-coumarate -> phenylpropanoid biosynthesis, initial reactions
Evidence in the reference record: experimental
References: PMID 14503002, 11960740

Summary (from the reference record of this pathway):
Lignin is a three dimensional polymer of phenylpropanoid alcohols (monolignols). Lignin is always associated with cell wall cellulose and hemicellulose, and provides mechanical rigidity to plant-supporting and plant-conducting tissues. There are three monolignols, p-coumaryl alcohol, coniferyl alcohol, and sinapyl alcohol. The relative amounts of these monolignols found in lignin show plant specificity. Gymnosperm lignins contain mainly coniferyl alcohol, angiosperm lignins contain both coniferyl alcohol and sinapyl alcohol, whereas all three types of monolignols are found within lignins of grasses. The transport of monolignols to the cell wall and their lignification to lignin is poorly understood. These events possibly involve glucosylation. Lignification is possibly catalyzed by peroxidase. In the past decade, the lignin biosynthesis pathway has been redrawn several times based on new genetic and biochemical evidences. The pathway depicted here only illustrates the major routes to lignin monomers.

Steps:
1. 4-coumarate + coenzyme A + ATP => (E)-4-coumaroyl-CoA + AMP + diphosphate (EC 6.2.1.12; 4-COUMARATE--COA-LIGASE-RXN)
   enzyme: 4-coumarate--CoA ligase, encoded by Zosma02g02560, Zosma02g10860, Zosma02g16770, Zosma06g02390, Zosma03g32240, Zosma01g00600, Zosma01g24780, Zosma07g01870, Zosma07g03590
2. L-quinate + (E)-4-coumaroyl-CoA => trans-5-O-(4-coumaroyl)-D-quinate + coenzyme A (EC 2.3.1.133; RXN-2601)
   no enzyme is linked to this step in the database
3. H+ + trans-5-O-(4-coumaroyl)-D-quinate + dioxygen + NADPH => chlorogenate + H2O + NADP+ (EC 1.14.13.36; 1.14.13.36-RXN)
   no enzyme is linked to this step in the database
4. chlorogenate + coenzyme A <=> (E)-caffeoyl-CoA + L-quinate (EC 2.3.1; RXN-2622)
   no enzyme is linked to this step in the database
5. shikimate + (E)-4-coumaroyl-CoA => 4-coumaroylshikimate + coenzyme A (EC 2.3.1.133; 2.3.1.133-RXN)
   enzyme: shikimate O-hydroxycinnamoyltransferase, encoded by Zosma01g31690, Zosma01g31740, Zosma05g17540, Zosma01g36120, Zosma01g36180, Zosma02g18790, Zosma262g00040, Zosma262g00090, Zosma262g00120, Zosma262g00150, Zosma262g00180, Zosma01g21620, Zosma06g26650, Zosma06g26690, Zosma06g26700, Zosma06g26710, Zosma03g06560, Zosma1383g00050
   follows step 1
6. 4-coumaroylshikimate + NADPH + dioxygen + H+ => 5-O-caffeoylshikimate + NADP+ + H2O (EC 1.14.13.36; RXN-2581)
   no enzyme is linked to this step in the database
7. 5-O-caffeoylshikimate + coenzyme A => (E)-caffeoyl-CoA + shikimate (EC 2.3.1; RXN-2621)
   enzyme: caffeoyl-CoA:shikimate O-(hydroxycinnamoyl)transferase, encoded by Zosma01g36130, Zosma01g36190, Zosma262g00050, Zosma262g00100, Zosma262g00130, Zosma262g00160, Zosma262g00190
8. S-adenosyl-L-methionine + (E)-caffeoyl-CoA => H+ + feruloyl-CoA + S-adenosyl-L-homocysteine (EC 2.1.1.104; CAFFEOYL-COA-O-METHYLTRANSFERASE-RXN)
   enzyme: caffeoyl-CoA O-methyltransferase, encoded by Zosma01g32680, Zosma04g24720
   follows step 4
9. H+ + feruloyl-CoA + NADPH => coniferaldehyde + NADP+ + coenzyme A (EC 1.2.1.44; RXN-1106)
   enzyme: Cinnamoyl-CoA reductase, encoded by Zosma02g02910, Zosma03g12930, Zosma03g14680, Zosma01g13300, Zosma06g01440, Zosma04g18770, Zosma04g25540, Zosma04g25550
   enzyme: cinnamoyl-CoA reductase, encoded by Zosma03g13150, Zosma03g13200, Zosma01g39720
10. H+ + coniferaldehyde + NADPH + dioxygen => 5-hydroxy-coniferaldehyde + NADP+ + H2O (EC 1.14.13; RXN-1142)
   enzyme: coniferyl aldehyde 5-hydroxylase, encoded by Zosma01g31220, Zosma03g26240
11. S-adenosyl-L-methionine + 5-hydroxy-coniferaldehyde => H+ + S-adenosyl-L-homocysteine + sinapaldehyde (EC 2.1.1.68; RXN-1143)
   no enzyme is linked to this step in the database
12. sinapaldehyde + NADPH + H+ => sinapyl alcohol + NADP+ (EC 1.1.1.195; RXN-1125)
   enzyme: Cinnamyl-alcohol dehydrogenase, encoded by Zosma05g30120, Zosma05g30660, Zosma01g36970, Zosma01g24960, Zosma01g06280, Zosma113g00050
13. coniferaldehyde + NADPH + H+ => coniferyl alcohol + NADP+ (EC 1.1.1.195, 1.1.1.194; RXN-2602)
   enzyme: Cinnamyl-alcohol dehydrogenase, encoded by Zosma05g30120, Zosma05g30660, Zosma01g36970, Zosma01g24960, Zosma01g06280, Zosma113g00050
   follows step 9
14. (E)-4-coumaroyl-CoA + NADPH + H+ => 4-coumaraldehyde + NADP+ + coenzyme A (EC 1.2.1.44; RXN-1101)
   no enzyme is linked to this step in the database
   follows step 1
15. 4-coumaraldehyde + NADPH + H+ => 4-coumaryl alcohol + NADP+ (EC 1.1.1.195; RXN-1102)
   enzyme: Cinnamyl-alcohol dehydrogenase, encoded by Zosma05g30120, Zosma05g30660, Zosma01g36970, Zosma01g24960, Zosma01g06280, Zosma113g00050

Genes (55): Zosma02g02560, Zosma02g10860, Zosma02g16770, Zosma06g02390, Zosma03g32240, Zosma01g00600, Zosma01g24780, Zosma07g01870, Zosma07g03590, Zosma01g31690, Zosma01g31740, Zosma05g17540, Zosma01g36120, Zosma01g36180, Zosma02g18790, Zosma262g00040, Zosma262g00090, Zosma262g00120, Zosma262g00150, Zosma262g00180, Zosma01g21620, Zosma06g26650, Zosma06g26690, Zosma06g26700, Zosma06g26710, Zosma03g06560, Zosma1383g00050, Zosma01g36130, Zosma01g36190, Zosma262g00050, Zosma262g00100, Zosma262g00130, Zosma262g00160, Zosma262g00190, Zosma01g32680, Zosma04g24720, Zosma02g02910, Zosma03g12930, Zosma03g13150, Zosma03g13200, Zosma03g14680, Zosma01g13300, Zosma06g01440, Zosma04g18770, Zosma01g39720, Zosma04g25540, Zosma04g25550, Zosma01g31220, Zosma03g26240, Zosma05g30120, Zosma05g30660, Zosma01g36970, Zosma01g24960, Zosma01g06280, Zosma113g00050
